# Tryptophan metabolism - Kocuria rosea
KEGG pathway krs00380
Organism: Kocuria rosea (Prokaryotes > Bacteria > Actinomycetota > Kocuria)
The steps and any description are KEGG's general ones. This genome's genes are matched to them by orthology.
Class: Metabolism > Amino acid metabolism

Reactions
- 2-Amino-3-carboxymuconate semialdehyde => 2-Aminomuconate semialdehyde. 2-Amino-3-carboxymuconate semialdehyde <=> 2-Aminomuconate semialdehyde + CO2 (R04323, EC 4.1.1.45). Catalysed by aminocarboxymuconate-semialdehyde decarboxylase: EQG70_17540.
- 3-Hydroxyanthranilate => Cinnavalininate. 2 3-Hydroxyanthranilate + 4 Oxygen <=> Cinnavalininate + 2 Superoxide + 2 Hydrogen peroxide + 2 H+ (R02670, EC 1.11.1.21, 1.11.1.6). Catalysed by catalase: EQG70_11585, EQG70_14910; catalase-peroxidase: katG (EQG70_08145).
- Indole-3-acetaldehyde => Indole-3-acetate. Indole-3-acetaldehyde + NAD+ + H2O <=> Indole-3-acetate + NADH + H+ (R02678, EC 1.2.1.3). Catalysed by aldehyde dehydrogenase (NAD+): EQG70_08090.
- (Indol-3-yl)acetamide => Indole-3-acetate. (Indol-3-yl)acetamide + H2O <=> Indole-3-acetate + Ammonia (R03096, EC 3.5.1.4, 3.5.1.-). Catalysed by amidase: EQG70_14490, EQG70_00550, EQG70_02255; indoleacetamide hydrolase: EQG70_17870.
- 2-Oxoadipate => Glutaryl-CoA. 2-Oxoadipate + CoA + NAD+ <=> Glutaryl-CoA + CO2 + NADH + H+ (R01933, EC 1.2.1.-). Catalysed by dihydrolipoyl dehydrogenase: lpdA (EQG70_11090).
- Glutaryl-CoA => Crotonoyl-CoA. Glutaryl-CoA + Electron-transferring flavoprotein <=> Crotonoyl-CoA + Reduced electron-transferring flavoprotein + CO2 (R02488, EC 1.3.8.6). Catalysed by glutaryl-CoA dehydrogenase: EQG70_00335, EQG70_03160, EQG70_00655, EQG70_00695, EQG70_15190.
- Crotonoyl-CoA => (S)-3-Hydroxybutanoyl-CoA. (S)-3-Hydroxybutanoyl-CoA <=> Crotonoyl-CoA + H2O (R03026, EC 4.2.1.17). Catalysed by enoyl-CoA hydratase: EQG70_03125.
- Acetoacetyl-CoA => Acetyl-CoA. 2 Acetyl-CoA <=> CoA + Acetoacetyl-CoA (R00238, EC 2.3.1.9). Catalysed by acetyl-CoA C-acetyltransferase: EQG70_02135, EQG70_12185, EQG70_03495, EQG70_04855.
- 5-Hydroxyindoleacetaldehyde => 5-Hydroxyindoleacetate. 5-Hydroxyindoleacetaldehyde + NAD+ + H2O <=> 5-Hydroxyindoleacetate + H+ + NADH (R04903, EC 1.2.1.3). Catalysed by aldehyde dehydrogenase (NAD+): EQG70_08090.
